Murein Recycling in Prosthecochloris aestuarii DSM 271
Subsystem of EMBL GEMs Prosthecochloris aestuarii DSM 271, a genome-scale metabolic model of Prosthecochloris aestuarii DSM 271. It holds 30 reactions and 20 genes.
The model file names no subsystems; reactions are grouped by the subsystem or pathway that their identifiers have in BiGG, VMH, KEGG or MetaCyc, so a group may be only a fragment of its pathway.

- D-Alanyl-D-alanine + H2O => 2 D-Alanine in the cytosol. D-alanine-D-alanine dipeptidase (EC 3.4.13.22), encoded by WP_012506553.1.
- L-alanine-L-glutamate + H2O => L-Alanine + L-Glutamate in the cytosol. L-alanyl-gamma-L-glutamate peptidase (EC 3.4.13.18), encoded by WP_012505785.1.
- H2O + Three disacharide linked murein units (tetrapeptide crosslinked tetrapeptide (A2pm->D-ala) & tetrapeptide corsslinked tetrapeptide (A2pm->D-ala)) (middle of chain) => Three disacharide linked murein units (tetrapeptide crosslinked tetrapeptide (A2pm->D-ala), one uncrosslinked tetrapaptide) (middle of chain) in the periplasm. Murein D,D-endopeptidase (murein4px4px4p) (periplasm), no gene assigned.
- Three disacharide linked murein units (tetrapeptide crosslinked tetrapeptide (A2pm->D-ala), one uncrosslinked tetrapaptide) (middle of chain) => N-Acetyl-D-glucosamine(anhydrous)N-Acetylmuramyl-tetrapeptide + Two disacharide linked murein units, tetrapeptide corsslinked tetrapeptide (A2pm->D-ala) (middle of chain) in the periplasm. Murein lytic transglycosylase (murein4px4p4p) (periplasm), encoded by WP_012505910.1.
- N-Acetyl-D-glucosamine(anhydrous)N-Acetylmuramyl-tetrapeptide + H2O => L-alanine-D-glutamate-meso-2,6-diaminoheptanedioate-D-alanine + N-Acetyl-D-glucosamine(anhydrous)N-Acetylmuramic acid in the periplasm. N-Acetyl-D-glucosamine(anhydrous)N-Acetylmuramyl-tetrapeptide amidase (periplasm), encoded by WP_012506417.1 or WP_012506743.1.
- ATP [cytosol] + H2O [cytosol] + L-alanine-D-glutamate-meso-2,6-diaminoheptanedioate-D-alanine [periplasm] => L-alanine-D-glutamate-meso-2,6-diaminoheptanedioate-D-alanine [cytosol] + ADP [cytosol] + H+ [cytosol] + Phosphate [cytosol]. Tetrapeptide (LalaDgluMdapDala) transport via ABC system (periplasm), encoded by WP_012505102.1 and WP_012505114.1 and WP_012505351.1 and WP_012506047.1 and WP_012506085.1.
- L-alanine-D-glutamate-meso-2,6-diaminoheptanedioate-D-alanine + H2O => L-alanine-D-glutamate-meso-2,6-diaminoheptanedioate + D-Alanine in the cytosol. Tetrapeptide L,D-carboxypeptidase, encoded by WP_012504651.1.
- L-alanine-D-glutamate-meso-2,6-diaminoheptanedioate + ATP + UDP-N-acetylmuramate => ADP + H+ + Phosphate + UDP-N-acetylmuramoyl-L-alanyl-D-gamma-glutamyl-meso-2,6-diaminopimelate in the cytosol. UDP-N-acetylmuramate:L-alanyl-gamma-D-glutamyl-meso-diaminopimelate ligase, encoded by WP_012506130.1.
- L-alanine-D-glutamate-meso-2,6-diaminoheptanedioate-D-alanine + ATP + UDP-N-acetylmuramate => ADP + H+ + Phosphate + UDP-N-acetylmuramoyl-L-alanyl-D-gamma-glutamyl-meso-2,6-diaminopimelate-D-alanine in the cytosol. UDP-N-acetylmuramate:L-alanyl-gamma-D-glutamyl-meso-diaminopimelate-D-alanine ligase, encoded by WP_012506130.1.
- H2O + UDP-N-acetylmuramoyl-L-alanyl-D-gamma-glutamyl-meso-2,6-diaminopimelate-D-alanine => D-Alanine + UDP-N-acetylmuramoyl-L-alanyl-D-gamma-glutamyl-meso-2,6-diaminopimelate in the cytosol. UDP-N-acetylmuramoyl-L-alanyl-D-gamma-glutamyl-meso-2,6-diaminopimelate-D-alanine L,D-carboxypeptidase, encoded by WP_012504651.1.
- N-Acetyl-D-glucosamine(anhydrous)N-Acetylmuramyl-tetrapeptide [periplasm] + H+ [periplasm] => N-Acetyl-D-glucosamine(anhydrous)N-Acetylmuramyl-tetrapeptide [cytosol] + H+ [cytosol]. GlcNAc-anhMurNAc tetrapeptide transport in via proton symport (periplasm), no gene assigned.
- N-Acetyl-D-glucosamine(anhydrous)N-Acetylmuramyl-tetrapeptide + H2O => L-alanine-D-glutamate-meso-2,6-diaminoheptanedioate-D-alanine + N-Acetyl-D-glucosamine(anhydrous)N-Acetylmuramic acid in the cytosol. N-Acetyl-D-glucosamine(anhydrous)N-Acetylmuramyl-tetrapeptide amidase, encoded by WP_012506417.1 or WP_012506743.1.
- N-Acetyl-D-glucosamine(anhydrous)N-Acetylmuramic acid + H2O => N-Acetyl-D-glucosamine + 1,6-anhydrous-N-Acetylmuramate in the cytosol. N-Acetyl-D-glucosamine(anhydrous)N-Acetylmuramyl beta -1,4-N-acetylglucosaminidase, encoded by WP_012504701.1 or WP_012506324.1 or WP_012506705.1.
- N-Acetyl-D-glucosamine + ATP => N-Acetyl-D-glucosamine 6-phosphate + ADP + H+ in the cytosol. N-acetylglucosamine kinase (EC 2.7.1.59), no gene assigned.
- 1,6-anhydrous-N-Acetylmuramate + ATP + H2O => N-acetylmuramate 6-phosphate + ADP + H+ in the cytosol. 1,6-anhydrous-N-Acetylmuramate kinase, no gene assigned.
- N-Acetyl-D-glucosamine(anhydrous)N-Acetylmuramyl-tetrapeptide + H2O => D-Alanine + N-Acetyl-D-glucosamine(anhydrous)N-Acetylmuramyl-tripeptide in the cytosol. N-Acetyl-D-glucosamine(anhydrous)N-Acetylmuramyl-tetrapeptide L,D-carboxypeptidase, encoded by WP_012504651.1.
- N-Acetyl-D-glucosamine(anhydrous)N-Acetylmuramyl-tripeptide + H2O => L-alanine-D-glutamate-meso-2,6-diaminoheptanedioate + N-Acetyl-D-glucosamine(anhydrous)N-Acetylmuramic acid in the cytosol. N-Acetyl-D-glucosamine(anhydrous)N-Acetylmuramyl-tripeptide amidase, encoded by WP_012506417.1 or WP_012506743.1.
- N-Acetyl-D-glucosamine(anhydrous)N-Acetylmuramyl-tripeptide + H2O => N-Acetyl-D-glucosamine + 1,6-anhydrous-N-Acetylmuramyl-tripeptide in the cytosol. N-Acetyl-D-glucosamine(anhydrous)N-Acetylmuramyl-tripeptide beta -1,4-N-acetylglucosaminidase, encoded by WP_012504701.1 or WP_012506324.1 or WP_012506705.1.
- 1,6-anhydrous-N-Acetylmuramyl-tripeptide + H2O => L-alanine-D-glutamate-meso-2,6-diaminoheptanedioate + 1,6-anhydrous-N-Acetylmuramate in the cytosol. Anhydrous-N-Acetylmuramyl-tripeptide amidase, encoded by WP_012506417.1 or WP_012506743.1.
- N-Acetyl-D-glucosamine(anhydrous)N-Acetylmuramyl-tetrapeptide + H2O => N-Acetyl-D-glucosamine + 1,6-anhydrous-N-Acetylmuramyl-tetrapeptide in the cytosol. N-Acetyl-D-glucosamine(anhydrous)N-Acetylmuramyl-tetrapeptide beta -1,4-N-acetylglucosaminidase, encoded by WP_012504701.1 or WP_012506324.1 or WP_012506705.1.
- 1,6-anhydrous-N-Acetylmuramyl-tetrapeptide + H2O => L-alanine-D-glutamate-meso-2,6-diaminoheptanedioate-D-alanine + 1,6-anhydrous-N-Acetylmuramate in the cytosol. Anhydrous-N-Acetylmuramyl-tetrapeptide amidase, encoded by WP_012506417.1 or WP_012506743.1.
- 1,6-anhydrous-N-Acetylmuramyl-tetrapeptide + H2O => D-Alanine + 1,6-anhydrous-N-Acetylmuramyl-tripeptide in the cytosol. Anhydrous-N-Acetylmuramyl-tetrapeptide L,D-carboxypeptidase, encoded by WP_012504651.1.
- H2O + Two disacharide linked murein units, tetrapeptide corsslinked tetrapeptide (A2pm->D-ala) (middle of chain) => Two linked disacharide tetrapeptide murein units (uncrosslinked, middle of chain) in the periplasm. Murein D,D-endopeptidase (murein4px4p) (periplasm), no gene assigned.
- Two linked disacharide tetrapeptide murein units (uncrosslinked, middle of chain) => 2 N-Acetyl-D-glucosamine(anhydrous)N-Acetylmuramyl-tetrapeptide in the periplasm. Murein lytic transglycosylase (murein4p4p) (periplasm), encoded by WP_012505910.1.
- H2O + Two disacharide linked murein units, tripeptide crosslinked tripeptide (A2pm->A2pm) (middle of chain) => Two linked disacharide tripeptide murein units (uncrosslinked, middle of chain) in the periplasm. Murein L,D-endopeptidase (murein3px3p) (periplasm), encoded by WP_012505103.1 or WP_012505283.1 or WP_012506374.1 or WP_012506498.1 or WP_012506525.1.
- Two linked disacharide tripeptide murein units (uncrosslinked, middle of chain) => 2 N-Acetyl-D-glucosamine(anhydrous)N-Acetylmuramyl-tripeptide in the periplasm. Murein lytic transglycosylase (murein3p3p) (periplasm), encoded by WP_012505910.1.
- N-Acetyl-D-glucosamine(anhydrous)N-Acetylmuramyl-tripeptide + H2O => L-alanine-D-glutamate-meso-2,6-diaminoheptanedioate + N-Acetyl-D-glucosamine(anhydrous)N-Acetylmuramic acid in the periplasm. N-Acetyl-D-glucosamine(anhydrous)N-Acetylmuramyl-tripeptide amidase (periplasm), encoded by WP_012506417.1 or WP_012506743.1.
- ATP [cytosol] + H2O [cytosol] + L-alanine-D-glutamate-meso-2,6-diaminoheptanedioate [periplasm] => L-alanine-D-glutamate-meso-2,6-diaminoheptanedioate [cytosol] + ADP [cytosol] + H+ [cytosol] + Phosphate [cytosol]. Tripeptide (LalaDgluMdap) transport via ABC system (periplasm), no gene assigned.
- H2O + Two disacharide linked murein units, pentapeptide corsslinked tripeptide (A2pm->A2pm) (middle of chain) => Two linked disacharide pentapeptide and tripeptide murein units (uncrosslinked, middle of chain) in the periplasm. Murein L,D-endopeptidase (murein5px3p) (periplasm), encoded by WP_012505103.1 or WP_012505283.1 or WP_012506374.1 or WP_012506498.1 or WP_012506525.1.
- Two linked disacharide tetrapeptide and tripeptide murein units (uncrosslinked, middle of chain) => N-Acetyl-D-glucosamine(anhydrous)N-Acetylmuramyl-tripeptide + N-Acetyl-D-glucosamine(anhydrous)N-Acetylmuramyl-tetrapeptide in the periplasm. Murein lytic transglycosylase (murein4p3p) (periplasm), encoded by WP_012505910.1.

Genes: WP_012504651.1, WP_012505102.1, WP_012505114.1, WP_012505351.1, WP_012506047.1, WP_012506085.1, WP_012506417.1, WP_012506743.1, WP_012504701.1, WP_012506324.1, WP_012506705.1, WP_012506553.1, WP_012505785.1, WP_012505103.1, WP_012505283.1, WP_012506374.1, WP_012506498.1, WP_012506525.1, WP_012505910.1, WP_012506130.1